Pathway: Novobiocin biosynthesis - Moorella thermoacetica ATCC 39073
KEGG pathway mta00401
Organism: Moorella thermoacetica ATCC 39073 (Prokaryotes > Bacteria > Clostridia > Neomoorella)
Genes are placed on KEGG's reference pathway by orthology. The organism may not use every step.
Class: Metabolism > Biosynthesis of other secondary metabolites

Reactions:
  L-Tyrosine <=> 3-(4-Hydroxyphenyl)pyruvate. L-Tyrosine + 2-Oxoglutarate <=> 3-(4-Hydroxyphenyl)pyruvate + L-Glutamate (R00734, EC 2.6.1.1, 2.6.1.9). Catalysed by aspartate aminotransferase: Moth_1490; histidinol-phosphate aminotransferase: Moth_0515.
  Prephenate => 3-(4-Hydroxyphenyl)pyruvate. Prephenate + NAD+ <=> 3-(4-Hydroxyphenyl)pyruvate + CO2 + NADH + H+ (R01728, EC 1.3.1.12). Catalysed by prephenate dehydrogenase: Moth_1333.
